D-ribose degradation in Fusarium flagelliforme

Class: Carbohydrate metabolism. Proteins placed by automatic annotation (unreviewed entries).

Sub-pathway: D-ribose 5-phosphate from beta-D-ribopyranose
Step 2 of 2: ribokinase (EC 2.7.1.15). Genes: FIE12Z_4429 (A0A395MUY5)
  D-ribose + ATP = D-ribose 5-phosphate + ADP + H(+) [RHEA:13697]
